A KEGG organism pathway
Organism: Komagataeibacter rhaeticus (Prokaryotes > Bacteria > Alphaproteobacteria > Komagataeibacter)
Genes are placed on KEGG's reference pathway by orthology. The organism may not use every step.

[Reactions]
  1D-myo-Inositol 3-phosphate => myo-Inositol. 1D-myo-Inositol 3-phosphate + H2O <=> myo-Inositol + Orthophosphate (R01187, EC 3.1.3.25). Catalysed by myo-inositol-1(or 4)-monophosphatase: GWK63_01395, GWK63_05325.
  1-Phosphatidyl-D-myo-inositol => Inositol 1-phosphate. 1-Phosphatidyl-D-myo-inositol + H2O <=> Inositol 1-phosphate + 1,2-Diacyl-sn-glycerol (R03332, EC 3.1.4.3). Catalysed by phospholipase C: GWK63_05735, GWK63_11890.
  Inositol 1-phosphate => myo-Inositol. Inositol 1-phosphate + H2O <=> myo-Inositol + Orthophosphate (R01185, EC 3.1.3.25). Catalysed by myo-inositol-1(or 4)-monophosphatase: GWK63_01395, GWK63_05325.
  myo-Inositol <=> 2,4,6/3,5-Pentahydroxycyclohexanone. myo-Inositol + NAD+ <=> 2,4,6/3,5-Pentahydroxycyclohexanone + NADH + H+ (R01183, EC 1.1.1.18). Catalysed by myo-inositol 2-dehydrogenase / D-chiro-inositol 1-dehydrogenase: iolG (GWK63_07175).
  2,4,6/3,5-Pentahydroxycyclohexanone <=> 3D-3,5/4-Trihydroxycyclohexane-1,2-dione. 2,4,6/3,5-Pentahydroxycyclohexanone <=> 3D-3,5/4-Trihydroxycyclohexane-1,2-dione + H2O (R02782, EC 4.2.1.44). Catalysed by inosose dehydratase: iolE (GWK63_07130).
  3D-3,5/4-Trihydroxycyclohexane-1,2-dione => 5-Deoxy-D-glucuronate. 3D-3,5/4-Trihydroxycyclohexane-1,2-dione + H2O <=> 5-Deoxy-D-glucuronate (R08603, EC 3.7.1.22). Catalysed by 3D-(3,5/4)-trihydroxycyclohexane-1,2-dione acylhydrolase (decyclizing): iolD (GWK63_07135).
  Glycerone phosphate => D-Glyceraldehyde 3-phosphate. D-Glyceraldehyde 3-phosphate <=> Glycerone phosphate (R01015, EC 5.3.1.1). Catalysed by triosephosphate isomerase (TIM): GWK63_09570.
  myo-Inositol 4-phosphate => myo-Inositol. myo-Inositol 4-phosphate + H2O <=> myo-Inositol + Orthophosphate (R01186, EC 3.1.3.25). Catalysed by myo-inositol-1(or 4)-monophosphatase: GWK63_01395, GWK63_05325.
  1D-chiro-Inositol <=> 1-Keto-D-chiro-inositol. 1D-chiro-Inositol + NAD+ <=> 1-Keto-D-chiro-inositol + NADH + H+ (R09951, EC 1.1.1.369). Catalysed by myo-inositol 2-dehydrogenase / D-chiro-inositol 1-dehydrogenase: iolG.

This pathway is Inositol phosphate metabolism - Komagataeibacter rhaeticus.
KEGG pathway kre00562
Class: Metabolism > Carbohydrate metabolism
